Organism: Edaphosphingomonas laterariae. Proteins placed by automatic annotation (unreviewed entries).

Member: anhydro-N-acetylmuramic acid kinase (EC 2.7.1.170). Genes: anmK (SAMN06295912_11644, A0A239HCF7)
  1,6-anhydro-N-acetyl-beta-muramate + ATP + H2O = N-acetyl-D-muramate 6-phosphate + ADP + H(+) [RHEA:24952]

Pathway: peptidoglycan recycling (cell wall biogenesis) in Edaphosphingomonas laterariae.
